Lipoprotein biosynthesis (signal peptide cleavage) in Epilithonimonas mollis

Class: Protein modification. Proteins placed by automatic annotation (unreviewed entries).

Other members. Genes: lspA (SAMN05444371_1873, A0A1M6RFT8)
